# Clade-specific metabolism > Brassicaceae > glucosinolate biosynthesis

Organism: Salvia bowleyana
Source: MapMan bin assignment (PLAZA 5.0)

Clade-specific metabolism > Brassicaceae > glucosinolate biosynthesis > secondary modifications (2):
- SalBow5G3875
- SalBow5G4117

Clade-specific metabolism > Brassicaceae > glucosinolate biosynthesis > methylthioalkylmalate isomerase heterodimer (6):
SalBow3G3468 SalBow2G1480 SalBow6G1227 SalBow1G7183 SalBow3G1186 SalBow1G0783

Clade-specific metabolism > Brassicaceae > glucosinolate biosynthesis > methylthioalkylmalate dehydrogenase (IPMDH) (1):
- SalBow7G1960

Clade-specific metabolism > Brassicaceae > glucosinolate biosynthesis > gamma-glutamyl peptidase (3):
SalBow2G2766 SalBow6G1819 SalBow6G5794

Identifier: 30.1.1
Parent bin: Clade-specific metabolism > Brassicaceae
Child terms with annotated genes: Clade-specific metabolism > Brassicaceae > glucosinolate biosynthesis > secondary modifications (2); Clade-specific metabolism > Brassicaceae > glucosinolate biosynthesis > methylthioalkylmalate isomerase heterodimer (6); Clade-specific metabolism > Brassicaceae > glucosinolate biosynthesis > methylthioalkylmalate dehydrogenase (IPMDH) (1); Clade-specific metabolism > Brassicaceae > glucosinolate biosynthesis > gamma-glutamyl peptidase (3)
